Organism: Arthrobacter pigmenti. Proteins placed by automatic annotation (unreviewed entries).

Member: phosphoenolpyruvate carboxykinase (GTP) (EC 4.1.1.32). Genes: pckG (BJ994_000252, A0A846RPZ4)
  oxaloacetate + GTP = phosphoenolpyruvate + GDP + CO2 [RHEA:10388]
Member: fructose-bisphosphatase (EC 3.1.3.11). Genes: BJ994_000818 (A0A846RMA0)
  beta-D-fructose 1,6-bisphosphate + H2O = beta-D-fructose 6-phosphate + phosphate [RHEA:11064]
Member: triose-phosphate isomerase (EC 5.3.1.1). Genes: tpiA (BJ994_001378, A0A846RNW4)
  D-glyceraldehyde 3-phosphate = dihydroxyacetone phosphate [RHEA:18585]

Pathway: gluconeogenesis (carbohydrate biosynthesis) in Arthrobacter pigmenti.
